EMBL GEMs Roseiflexus castenholzii DSM 13941: Arginine and proline metabolism
Organism: Roseiflexus castenholzii DSM 13941
31 reactions and 34 genes.
The model file names no subsystems; reactions are grouped by the subsystem or pathway that their identifiers have in BiGG, VMH, KEGG or MetaCyc, so a group may be only a fragment of its pathway.

1. Acetylornithine deacetylase (ACODA), EC 3.5.1.16
   N2-Acetyl-L-ornithine + H2O → Acetate + Ornithine  (cytosol)
   Genes: WP_012121658.1 or WP_012121933.1

2. Ornithine carbamoyltransferase (OCBT), EC 2.1.3.3
   Carbamoyl phosphate + Ornithine ⇌ L-Citrulline + H+ + Phosphate  (cytosol)
   Genes: WP_012121551.1

3. Argininosuccinate synthase (ARGSS), EC 6.3.4.5
   L-Aspartate + ATP + L-Citrulline → AMP + N(omega)-(L-Arginino)succinate + H+ + Diphosphate  (cytosol)
   Genes: WP_012121553.1 or WP_012121830.1

4. Argininosuccinate lyase (ARGSL), EC 4.3.2.1
   N(omega)-(L-Arginino)succinate ⇌ L-Arginine + Fumarate  (cytosol)
   Genes: WP_012121553.1

5. Arginine decarboxylase (ARGDC), EC 4.1.1.19
   L-Arginine + H+ → Agmatine + CO2  (cytosol)
   Genes: WP_012120978.1

6. Ornithine cyclodeaminase (ORNCD), EC 4.3.1.12
   Ornithine → Ammonium + L-Proline  (cytosol)
   Genes: WP_012122367.1

7. Adenosylmethionine decarboxylase (ADMDC), EC 4.1.1.50
   S-Adenosyl-L-methionine + H+ → S-Adenosylmethioninamine + CO2  (cytosol)

8. Spermidine synthase (SPMS), EC 2.5.1.16
   S-Adenosylmethioninamine + Putrescine → 5-Methylthioadenosine + H+ + Spermidine  (cytosol)
   Genes: WP_012119078.1

9. 5  methylthioadenosine phosphorylase (MTAP), EC 2.4.2.28
   5-Methylthioadenosine + Phosphate → Adenine + 5-Methylthio-5-deoxy-D-ribose 1-phosphate  (cytosol)
   Genes: WP_012119996.1

10. 5-methylthioribose-1-phosphate isomerase (MTRI), EC 5.3.1.23
   5-Methylthio-5-deoxy-D-ribose 1-phosphate ⇌ 5-Methylthio-5-deoxy-D-ribulose 1-phosphate  (cytosol)
   Genes: WP_011997696.1 or WP_012120656.1

11. 5-Methylthio-5-deoxy-D-ribulose 1-phosphate dehydratase (MDRPD), EC 4.2.1.109
   5-Methylthio-5-deoxy-D-ribulose 1-phosphate → H2O + 2,3-diketo-5-methylthio-1-phosphopentane  (cytosol)

12. 2,3-diketo-5-methylthio-1-phosphopentane degradation reaction (DKMPPD)
   H2O + O2 + 2,3-diketo-5-methylthio-1-phosphopentane → Formate + 2 H+ + Phosphate + 2-keto-4-methylthiobutyrate  (cytosol)

13. 2-keto-4-methylthiobutyrate transamination (UNK3), EC 2.6.1.5, 2.6.1.57
   L-Glutamate + 2-keto-4-methylthiobutyrate → 2-Oxoglutarate + L-Methionine  (cytosol)
   Genes: WP_012122301.1

14. 4-aminobutyrate transaminase (ABTA), EC 2.6.1.19
   4-Aminobutanoate + 2-Oxoglutarate → L-Glutamate + Succinic semialdehyde  (cytosol)
   Genes: WP_011997658.1 or WP_012120531.1 or WP_012120545.1 or WP_012121697.1

15. N-acetylglutamate synthase (ACGS), EC 2.3.1.1
   Acetyl-CoA + L-Glutamate → N-Acetyl-L-glutamate + CoA + H+  (cytosol)
   Genes: WP_012121829.1 or WP_012121834.1 or WP_012122542.1

16. Acetylglutamate kinase (ACGK), EC 2.7.2.8
   N-Acetyl-L-glutamate + ATP → N-Acetyl-L-glutamyl 5-phosphate + ADP  (cytosol)
   Genes: WP_012121835.1 or WP_012121939.1

17. N-acetyl-g-glutamyl-phosphate reductase (AGPR), EC 1.2.1.38
   N-Acetyl-L-glutamate 5-semialdehyde + NADP+ + Phosphate ⇌ N-Acetyl-L-glutamyl 5-phosphate + H+ + NADPH  (cytosol)
   Genes: WP_012121836.1 or WP_012121941.1

18. Acetylornithine transaminase (ACOTA), EC 2.6.1.11
   N2-Acetyl-L-ornithine + 2-Oxoglutarate ⇌ N-Acetyl-L-glutamate 5-semialdehyde + L-Glutamate  (cytosol)
   Genes: WP_012121934.1

19. N-acetylornithine deacetylase (NACODA)
   N-Acetyl-L-glutamate 5-semialdehyde + H2O → Acetate + L-Glutamate 5-semialdehyde  (cytosol)
   Genes: WP_012121658.1 or WP_012121933.1

20. L-glutamate 5-semialdehyde dehydratase (spontaneous) (G5SADs)
   L-Glutamate 5-semialdehyde → 1-Pyrroline-5-carboxylate + H+ + H2O  (cytosol)
   Genes: none (spontaneous)

21. 1-pyrroline-5-carboxylate dehydrogenase (P5CD), EC 1.5.1.12
   1-Pyrroline-5-carboxylate + 2 H2O + NAD+ → L-Glutamate + H+ + NADH  (cytosol)
   Genes: WP_012120812.1

22. Glutamate 5-kinase (GLU5K), EC 2.7.2.11
   ATP + L-Glutamate → ADP + L-Glutamate 5-phosphate  (cytosol)
   Genes: WP_012122883.1

23. Glutamate-5-semialdehyde dehydrogenase (G5SD), EC 1.2.1.41
   L-Glutamate 5-phosphate + H+ + NADPH → L-Glutamate 5-semialdehyde + NADP+ + Phosphate  (cytosol)
   Genes: WP_012122884.1

24. Pyrroline-5-carboxylate reductase (P5CR), EC 1.5.1.2
   1-Pyrroline-5-carboxylate + 2 H+ + NADPH → NADP+ + L-Proline  (cytosol)
   Genes: WP_012119681.1

25. Pyrroline-5-carboxylate reductase(nadh) (P5CRx), EC 1.5.99.8
   1-Pyrroline-5-carboxylate + 2 H+ + NADH → NAD+ + L-Proline  (cytosol)
   Genes: WP_012119681.1

26. Succinate-semialdehyde dehydrogenase (NAD) (SSALx), EC 1.2.1.24
   H2O + NAD+ + Succinic semialdehyde → 2 H+ + NADH + Succinate  (cytosol)
   Genes: WP_012121418.1 or WP_012121817.1

27. Succinate-semialdehyde dehydrogenase (NADP) (SSALy), EC 1.2.1.79
   H2O + NADP+ + Succinic semialdehyde → 2 H+ + NADPH + Succinate  (cytosol)
   Genes: WP_012121418.1 or WP_085979085.1

28. Putrescine Transaminase (PTRCTA), EC 2.6.1.82
   2-Oxoglutarate + Putrescine → 4-Aminobutanal + L-Glutamate  (cytosol)
   Genes: WP_011997658.1

29. Aminobutyraldehyde dehydrogenase (ABUTD), EC 1.2.1.3
   4-Aminobutanal + H2O + NAD+ → 4-Aminobutanoate + 2 H+ + NADH  (cytosol)
   Genes: WP_011997809.1

30. Arginine decarboxylase (ARGDCpp), EC 4.1.1.19
   L-Arginine + H+ → Agmatine + CO2  (periplasm)
   Genes: WP_012120978.1

31. Carbamoyl-phosphate synthase (glutamine-hydrolysing) (CBPS), EC 6.3.5.5
   2 ATP + L-Glutamine + H2O + Bicarbonate → 2 ADP + Carbamoyl phosphate + L-Glutamate + 2 H+ + Phosphate  (cytosol)
   Genes: WP_012121831.1 or WP_012121833.1 or (WP_012121831.1 and WP_012121833.1)

Genes: WP_011997658.1, WP_012120531.1, WP_012120545.1, WP_012121697.1, WP_011997809.1, WP_012121835.1, WP_012121939.1, WP_012121829.1, WP_012121834.1, WP_012122542.1, WP_012121658.1, WP_012121933.1, WP_012121934.1, WP_012121836.1, WP_012121941.1, WP_012120978.1, WP_012121553.1, WP_012121830.1, WP_012121831.1, WP_012121833.1, WP_012122884.1, WP_012122883.1, WP_012119996.1, WP_011997696.1, WP_012120656.1, WP_012121551.1, WP_012122367.1, WP_012120812.1, WP_012119681.1, WP_012119078.1, WP_012121418.1, WP_012121817.1, WP_085979085.1, WP_012122301.1